Organism: Chitinibacter bivalviorum. Proteins placed by automatic annotation (unreviewed entries).

Sub-pathway: L-homoserine from L-aspartate
Step 1 of 3: aspartate kinase (EC 2.7.2.4). Genes: HQ393_00040 (A0A7H9BFS3)
  L-aspartate + ATP = 4-phospho-L-aspartate + ADP [RHEA:23776]
Step 2 of 3: aspartate-semialdehyde dehydrogenase (EC 1.2.1.11). Genes: asd (HQ393_01650, A0A7H9BE91)
  L-aspartate 4-semialdehyde + phosphate + NADP(+) = 4-phospho-L-aspartate + NADPH + H(+) [RHEA:24284]

Sub-pathway: O-succinyl-L-homoserine from L-homoserine
Step 1 of 1: homoserine O-succinyltransferase (EC 2.3.1.46). Genes: metXS (HQ393_15075, A0A7H9BLA3)
  L-homoserine + succinyl-CoA = O-succinyl-L-homoserine + CoA [RHEA:22008]

Sub-pathway: L-homocysteine from O-succinyl-L-homoserine
Step 1 of 1. Genes: metZ (HQ393_05265, A0A7H9BG71)
  O-succinyl-L-homoserine + hydrogen sulfide = L-homocysteine + succinate [RHEA:27826]

Sub-pathway: L-methionine from L-homocysteine (MetE route)
Step 1 of 1: 5-methyltetrahydropteroyltriglutamate--homocysteine S-methyltransferase (EC 2.1.1.14). Genes: metE (HQ393_03400, A0A7H9BGP3)
  5-methyltetrahydropteroyltri-L-glutamate + L-homocysteine = tetrahydropteroyltri-L-glutamate + L-methionine [RHEA:21196]

Sub-pathway: L-methionine from L-homocysteine (MetH route)
Step 1 of 1: methionine synthase (EC 2.1.1.13). Genes: metH (HQ393_12620, A0A7H9BNW3)
  (6S)-5-methyl-5,6,7,8-tetrahydrofolate + L-homocysteine = (6S)-5,6,7,8-tetrahydrofolate + L-methionine [RHEA:11172]

Not placed at a step:
Other members. Genes: HQ393_01285 (A0A7H9BEZ0)

Pathway: L-methionine biosynthesis via de novo pathway (amino-acid biosynthesis) in Chitinibacter bivalviorum.
